RNA degradation - Paraburkholderia aromaticivorans
KEGG pathway parb03018
Organism: Paraburkholderia aromaticivorans (Prokaryotes > Bacteria > Betaproteobacteria > Paraburkholderia)
Projected from a reference pathway through KEGG orthologs, so not all of it need apply to this organism.
Class: Genetic Information Processing > Folding, sorting and degradation

[Genes]
CJU94_07750: RNA pyrophosphohydrolase [K08311; EC 3.6.1.-]
CJU94_10325: ribonuclease E/G [K08300; EC 3.1.26.12]
CJU94_11950: phosphopyruvate hydratase [K01689; EC 4.2.1.11]
CJU94_12320: enolase [K01689; EC 4.2.1.11]
pnp (CJU94_18565): polyribonucleotide nucleotidyltransferase [K00962; EC 2.7.7.8]
CJU94_08400: RNA helicase [K11927; EC 5.6.2.7]
CJU94_19080: DEAD/DEAH box helicase [K11927; EC 5.6.2.7]
CJU94_35430: DEAD/DEAH box helicase [K11927; EC 5.6.2.7]
rnr (CJU94_16705): ribonuclease R [K12573; EC 3.1.13.1]
recQ (CJU94_06690): DNA helicase RecQ [K03654; EC 5.6.2.4]
CJU94_13170: recombinase RecQ [K03654; EC 5.6.2.4]
CJU94_16045: transcription termination factor Rho [K03628]
CJU94_02555: molecular chaperone DnaK [K04043]
groL (CJU94_35330): chaperonin GroEL [K04077; EC 5.6.1.7]
groL (CJU94_01930): chaperonin GroEL [K04077; EC 5.6.1.7]
groL (CJU94_21690): chaperonin GroEL [K04077; EC 5.6.1.7]
CJU94_12440: RNA-binding protein Hfq [K03666]
hfq (CJU94_16795): RNA chaperone Hfq [K03666]
ppk1 (CJU94_10705): polyphosphate kinase 1 [K00937; EC 2.7.4.1]
ppk2 (CJU94_15630): polyphosphate kinase 2 [K22468; EC 2.7.4.34]
ppk2 (CJU94_26265): polyphosphate kinase 2 [K22468; EC 2.7.4.34]
ppk2 (CJU94_36630): polyphosphate kinase 2 [K22468; EC 2.7.4.34]
CJU94_02525: poly(A) polymerase [K00970; EC 2.7.7.19]
